Organism: Xenopus tropicalis

Inferred computationally, by protein orthology, from the curated human pathway; names of forms and residue numbers follow that pathway's proteins.

Steps:

Step 1: Nuclear translocation of catalytic domain of Mst3
Equation: STK24(1-325) (stk24) [cytosol] → STK24(1-325) (stk24) [nucleoplasm]
PMID: 12107159
Follows, from another pathway: Caspase-mediated cleavage of MST3

Members (sub-pathways included) (29): add1, apc, birc2, casp3.2, casp6, casp7, cdh3, ctnnb1, dffa, dffb, dsg1, fnta, gas2, hmgb1, hmgb2, kpna1, kpnb1, lmna, lmnb1, ocln, prkcd, rock1, satb1, sh3glb2, sptan1, stk24, stk26, tjp2, vim

These steps make up the pathway: Apoptotic execution phase
Reactome R-XTR-75153; GO: execution phase of apoptosis (GO:0097194)

Part of: Apoptosis
Child pathways:
- Apoptosis induced DNA fragmentation
- Apoptotic cleavage of cellular proteins

PMID: 12655297